S-adenosyl-L-methionine biosynthesis in Mannheimia pernigra

Class: Amino-acid biosynthesis. Proteins placed by automatic annotation (unreviewed entries).

Sub-pathway: S-adenosyl-L-methionine from L-methionine
Step 1 of 1: methionine adenosyltransferase (EC 2.5.1.6). Genes: metK (HV559_09715, A0A7H8UX47)
  L-methionine + ATP + H2O = S-adenosyl-L-methionine + phosphate + diphosphate [RHEA:21080]
